Organism: Bacillus infantis NRRL B-14911. Proteins placed by automatic annotation (unreviewed entries).

Sub-pathway: acetyl-CoA from myo-inositol
Step 7 of 7: methylmalonate-semialdehyde dehydrogenase (CoA acylating) (EC 1.2.1.27). Genes: iolA (N288_13890, U5LB98), iolA (N288_11945, U5LCJ9)
  2-methyl-3-oxopropanoate + NAD(+) + CoA + H2O = propanoyl-CoA + hydrogencarbonate + NADH + H(+) [RHEA:20804]
  3-oxopropanoate + NAD(+) + CoA + H2O = hydrogencarbonate + acetyl-CoA + NADH + H(+) [RHEA:76615]

Pathway: myo-inositol degradation into acetyl-CoA (polyol metabolism) in Bacillus infantis NRRL B-14911.
